A KEGG organism pathway
Organism: Sulfuricaulis limicola (Prokaryotes > Bacteria > other Gammaproteobacteria > Sulfuricaulis)
The steps and any description are KEGG's general ones. This genome's genes are matched to them by orthology.

Reaction sequence 1 (genes listed for only part of it)
Step 1: D-Glucose 1-phosphate => UDP-glucose. UTP + D-Glucose 1-phosphate <=> Diphosphate + UDP-glucose (R00289, EC 2.7.7.9). Catalysed by UTP--glucose-1-phosphate uridylyltransferase: SCL_1232.
Step 2: UDP-glucose => Amylose. Reaction R00292. No gene is listed for this step.
Step 3: From the substrate of step 1: D-Glucose 1-phosphate => ADP-glucose. ATP + D-Glucose 1-phosphate <=> Diphosphate + ADP-glucose (R00948, EC 2.7.7.27). Catalysed by glucose-1-phosphate adenylyltransferase: SCL_1106.
Step 4: ADP-glucose => Amylose. ADP-glucose + Amylose <=> ADP + Amylose (R02421, EC 2.4.1.21). Catalysed by starch synthase: SCL_1105.
Step 5: Amylose <=> Starch (R02110, EC 2.4.1.18). Catalysed by 1,4-alpha-glucan branching enzyme: SCL_1381; 1,4-alpha-glucan branching enzyme: SCL_1099.

Reaction sequence 2
Step 1: Starch => D-Glucose 1-phosphate. Starch + Orthophosphate <=> Amylose + D-Glucose 1-phosphate (R02111, EC 2.4.1.1). Catalysed by glycogen phosphorylase: SCL_0990, SCL_1111; 4-alpha-glucanotransferase: SCL_1108.
Step 2: D-Glucose 1-phosphate <=> D-Glucose 6-phosphate (R08639, EC 5.4.2.2). Catalysed by phosphoglucomutase: SCL_0991; phosphomannomutase / phosphoglucomutase: SCL_0473.

Further reactions
  D-Glucose 1-phosphate => CDP-glucose. CTP + D-Glucose 1-phosphate <=> Diphosphate + CDP-glucose (R00956, EC 2.7.7.33). Catalysed by glucose-1-phosphate cytidylyltransferase: SCL_1723.
  D-Glucose => D-Glucose 6-phosphate. ATP + D-Glucose <=> ADP + D-Glucose 6-phosphate (R00299, EC 2.7.1.2). Catalysed by glucokinase: SCL_1098.
  D-Glucose + ADP-glucose => alpha,alpha-Trehalose. ADP-glucose + D-Glucose <=> alpha,alpha-Trehalose + ADP (R08946, EC 2.4.1.245). Catalysed by trehalose synthase: SCL_1383.
  D-Glucose + UDP-glucose => alpha,alpha-Trehalose. UDP-glucose + D-Glucose <=> alpha,alpha-Trehalose + UDP (R11306, EC 2.4.1.245). Catalysed by trehalose synthase: SCL_1383.
  D-Glucose 6-phosphate <=> D-Fructose 6-phosphate (R00771, EC 5.3.1.9). Catalysed by glucose-6-phosphate isomerase: SCL_1881.
  UDP-glucose + D-Glucose 6-phosphate => alpha,alpha'-Trehalose 6-phosphate. UDP-glucose + alpha-D-Glucose 6-phosphate <=> UDP + alpha,alpha'-Trehalose 6-phosphate (R02737, EC 2.4.1.15). Catalysed by trehalose 6-phosphate synthase: SCL_2000.
  alpha,alpha'-Trehalose 6-phosphate => alpha,alpha-Trehalose. alpha,alpha'-Trehalose 6-phosphate + H2O <=> alpha,alpha-Trehalose + Orthophosphate (R02778, EC 3.1.3.12). Catalysed by trehalose 6-phosphate phosphatase: SCL_1998.
  Cellulose => Cellodextrin. Cellulose + H2O <=> Cellulose + Cellodextrin (R11307, EC 3.2.1.4). Catalysed by endoglucanase: SCL_1792.
  Cellodextrin <=> Cellobiose (R11308, EC 3.2.1.4). Catalysed by endoglucanase: SCL_1792.
  Starch => D-Glucose. Starch + H2O <=> D-Glucose + Starch (R01790, EC 3.2.1.3). Catalysed by glucoamylase: SCL_2736.
  Maltose => D-Glucose + Amylose. Amylose + n D-Glucose <=> n Maltose (R05196, EC 2.4.1.25). Catalysed by 4-alpha-glucanotransferase: SCL_1108.
  Dextrin => D-Glucose. Dextrin + H2O <=> D-Glucose + Dextrin (R01791, EC 3.2.1.3). Catalysed by glucoamylase: SCL_2736.
  D-Fructose => D-Fructose 6-phosphate. ATP + D-Fructose <=> ADP + D-Fructose 6-phosphate (R00760, EC 2.7.1.4). Catalysed by fructokinase: SCL_0505.

The pathway described above: Starch and sucrose metabolism - Sulfuricaulis limicola
KEGG pathway slim00500
Class: Metabolism > Carbohydrate metabolism

Modules complete in this genome
  Glycogen biosynthesis, glucose-1P => glycogen/starch (M00854)
